RNA processing > RNA modification > methylthiolation
Solanum lycopersicum, MapMan bin assignment (PLAZA 5.0)

Identifier: 16.5.6
Parent bin: RNA processing > RNA modification
Child terms with annotated genes: RNA processing > RNA modification > methylthiolation > tRNA methylthiotransferase (1)

RNA processing > RNA modification > methylthiolation > tRNA methylthiotransferase (1):
- LOC101256832 (uncharacterized LOC101256832)
